Organism: Sakesphorus luctuosus. Proteins placed by automatic annotation (unreviewed entries).

Member: glycine hydroxymethyltransferase (EC 2.1.2.1). Genes: Shmt1 (SAKLUC_R03509, A0A7K8Y8T3)
  (6R)-5,10-methylene-5,6,7,8-tetrahydrofolate + glycine + H2O = (6S)-5,6,7,8-tetrahydrofolate + L-serine [RHEA:15481]
Member: methylenetetrahydrofolate reductase (NADPH) (EC 1.5.1.53); methylenetetrahydrofolate reductase [NAD(P)H] (EC 1.5.1.20). Genes: Mthfr (SAKLUC_R07720, A0A7K8YJG2)
  (6S)-5-methyl-5,6,7,8-tetrahydrofolate + NADP(+) = (6R)-5,10-methylene-5,6,7,8-tetrahydrofolate + NADPH + H(+) [RHEA:19817]
Member: methenyltetrahydrofolate cyclohydrolase (EC 3.5.4.9); formate--tetrahydrofolate ligase (EC 6.3.4.3). Genes: Mthfd1 (SAKLUC_R03343, A0A7K8YG72)
  (6R)-5,10-methenyltetrahydrofolate + H2O = (6R)-10-formyltetrahydrofolate + H(+) [RHEA:23700]
  (6S)-5,6,7,8-tetrahydrofolate + formate + ATP = (6R)-10-formyltetrahydrofolate + ADP + phosphate [RHEA:20221]
Other members. Genes: Shmt2 (SAKLUC_R04801, A0A7K8YDP6)

Pathway: tetrahydrofolate interconversion (one-carbon metabolism) in Sakesphorus luctuosus.
